Organism: Magnolia biondii
Source: MapMan bin assignment (PLAZA 5.0)

Genes assigned to this bin (1):
- MBI18_g09841_MAGBIO

MapMan bin: DNA damage response > DNA damage sensing and signalling > DNA damage checkpoint activation > ATR-ATRIP DNA damage sensor complex > kinase component ATR
Identifier: 14.1.3.1.1
Parent bin: DNA damage response > DNA damage sensing and signalling > DNA damage checkpoint activation > ATR-ATRIP DNA damage sensor complex
